MapMan bin: Lipid metabolism > lipid degradation > phospholipase activities > phospholipase A2 activities > phospholipase A2 (pPLA2-I)
Species: Quercus lobata
Database: MapMan bin assignment (PLAZA 5.0)
Identifier: 5.7.2.2.2
Parent bin: Lipid metabolism > lipid degradation > phospholipase activities > phospholipase A2 activities

Genes assigned to this bin (1):
- QL05p074042
